Organism: Setaria italica
Source: MapMan bin assignment (PLAZA 5.0)

Genes assigned to this bin (2):
- Seita.9G400000
- Seita.3G260400

MapMan bin: Cell cycle organisation > organelle division > mitochondrion and peroxisome division > DRP3-recruiting factor (FIS1)
Identifier: 13.6.2.2
Parent bin: Cell cycle organisation > organelle division > mitochondrion and peroxisome division
